AGORA2 Prevotella intermedia 17: Histidine metabolism
Organism: Prevotella intermedia 17
5 reactions and 4 genes.
Reactions are grouped by the subsystem they have in other AGORA2 strains.

reaction | equation | compartment | EC | gene rule | PMID
HISD: Histidase | L-histidine → Ammonium + Urocanate | cytoplasm | 4.3.1.3 | g.26179.CDS.2037 | -
URCN: Urocanase | Water + Urocanate → 4-Imidazolone-5-propanoate | cytoplasm | 4.2.1.49 | g.26179.CDS.2214 | -
IZPN: Imidazolonepropionase | 4-Imidazolone-5-propanoate + Water → N-Formimidoyl-L-glutamate + proton | cytoplasm | 3.5.2.7 | g.26179.CDS.2314 | -
FGLU: formimidoylglutamase | N-Formimidoyl-L-glutamate + Water + proton → Formamide + L-glutamate | cytoplasm | 3.5.3.8 | g.26179.CDS.2028 | -
GluForTx: Glutamate Formimidoyltransferase | N-Formimidoyl-L-glutamate + proton + 5,6,7,8-Tetrahydrofolate → 5-Formiminotetrahydrofolate + L-glutamate | cytoplasm | 2.1.2.5, 4.3.1.4 | - | -

Genes: g.26179.CDS.2028, g.26179.CDS.2037, g.26179.CDS.2314, g.26179.CDS.2214